A KEGG organism pathway
Organism: Limnohabitans sp. 63ED37-2 (Prokaryotes > Bacteria > Betaproteobacteria > Limnohabitans)
Projected from a reference pathway through KEGG orthologs, so not all of it need apply to this organism.

Reaction sequence 1:
(1) D-Fructose 6-phosphate + D-Glyceraldehyde 3-phosphate <=> D-Erythrose 4-phosphate + D-Xylulose 5-phosphate (R01067, EC 2.2.1.1). Catalysed by transketolase: tktA_1 (L63ED372_00176), tktA_2 (L63ED372_00521).
(2) D-Erythrose 4-phosphate + D-Fructose 6-phosphate <=> Sedoheptulose 7-phosphate + D-Glyceraldehyde 3-phosphate. Sedoheptulose 7-phosphate + D-Glyceraldehyde 3-phosphate <=> D-Erythrose 4-phosphate + D-Fructose 6-phosphate (R08575, EC 2.2.1.2). Catalysed by transaldolase: tal (L63ED372_00290).
(3) Sedoheptulose 7-phosphate + D-Glyceraldehyde 3-phosphate <=> D-Ribose 5-phosphate + D-Xylulose 5-phosphate (R01641, EC 2.2.1.1). Catalysed by transketolase: tktA_1, tktA_2.
(4) D-Xylulose 5-phosphate <=> D-Ribulose 5-phosphate. D-Ribulose 5-phosphate <=> D-Xylulose 5-phosphate (R01529, EC 5.1.3.1). Catalysed by ribulose-phosphate 3-epimerase: rpe_1 (L63ED372_00518), rpe_2 (L63ED372_03100).
(5) D-Ribulose 5-phosphate <=> D-Ribose 5-phosphate. D-Ribose 5-phosphate <=> D-Ribulose 5-phosphate (R01056, EC 5.3.1.6). Catalysed by ribose 5-phosphate isomerase A: rpiA (L63ED372_01651).

Reaction sequence 2 (genes listed for only part of it):
(1) beta-D-Glucose 6-phosphate => D-Glucono-1,5-lactone 6-phosphate. beta-D-Glucose 6-phosphate + NADP+ <=> D-Glucono-1,5-lactone 6-phosphate + NADPH + H+ (R02736, EC 1.1.1.363, 1.1.1.49). Catalysed by glucose-6-phosphate 1-dehydrogenase: zwf (L63ED372_00289). Alternatively: beta-D-Glucose 6-phosphate + NAD+ <=> D-Glucono-1,5-lactone 6-phosphate + NADH + H+ (R10907, EC 1.1.1.363). Catalysed by glucose-6-phosphate 1-dehydrogenase: zwf.
(2) D-Glucono-1,5-lactone 6-phosphate => 6-Phospho-D-gluconate. Reaction R02035. No gene is listed for this step.
(3) 6-Phospho-D-gluconate => D-Ribulose 5-phosphate. 6-Phospho-D-gluconate + NADP+ <=> D-Ribulose 5-phosphate + CO2 + NADPH + H+ (R01528, EC 1.1.1.44). Catalysed by 6-phosphogluconate dehydrogenase: gndA (L63ED372_00192). Alternatively: 6-Phospho-D-gluconate + NAD+ <=> D-Ribulose 5-phosphate + CO2 + NADH + H+ (R10221, EC 1.1.1.343). Catalysed by 6-phosphogluconate dehydrogenase: gndA.
(4) D-Ribulose 5-phosphate <=> D-Xylulose 5-phosphate. Reaction R01529 (rpe_1, rpe_2), as in step 4 of reaction sequence 1.
(5) From the product of step 3: D-Ribulose 5-phosphate <=> D-Ribose 5-phosphate. Reaction R01056 (rpiA), as in step 5 of reaction sequence 1.
(6) D-Ribose 5-phosphate + D-Xylulose 5-phosphate <=> Sedoheptulose 7-phosphate + D-Glyceraldehyde 3-phosphate. Reaction R01641 (tktA_1, tktA_2), as in step 3 of reaction sequence 1.
(7) Sedoheptulose 7-phosphate + D-Glyceraldehyde 3-phosphate <=> D-Erythrose 4-phosphate + D-Fructose 6-phosphate. Reaction R08575 (tal), as in step 2 of reaction sequence 1.
(8) D-Erythrose 4-phosphate + D-Xylulose 5-phosphate <=> D-Fructose 6-phosphate + D-Glyceraldehyde 3-phosphate. Reaction R01067 (tktA_1, tktA_2), as in step 1 of reaction sequence 1.
(9) D-Fructose 6-phosphate <=> alpha-D-Glucose 6-phosphate. alpha-D-Glucose 6-phosphate <=> D-Fructose 6-phosphate (R13199, EC 5.3.1.9). Catalysed by glucose-6-phosphate isomerase: pgi (L63ED372_00291).
(10) alpha-D-Glucose 6-phosphate <=> beta-D-Glucose 6-phosphate (R02739, EC 5.3.1.9). Catalysed by glucose-6-phosphate isomerase: pgi.

Reaction sequence 3 (genes listed for only part of it):
(1) beta-D-Glucose 6-phosphate => D-Glucono-1,5-lactone 6-phosphate. Reaction R02736 (zwf), as in step 1 of reaction sequence 2.
(2) D-Glucono-1,5-lactone 6-phosphate => 6-Phospho-D-gluconate. Reaction R02035. No gene is listed for this step.
(3) 6-Phospho-D-gluconate => 2-Dehydro-3-deoxy-6-phospho-D-gluconate. 6-Phospho-D-gluconate <=> 2-Dehydro-3-deoxy-6-phospho-D-gluconate + H2O (R02036, EC 4.2.1.12). Catalysed by phosphogluconate dehydratase: edd (L63ED372_00911).
(4) 2-Dehydro-3-deoxy-6-phospho-D-gluconate <=> D-Glyceraldehyde 3-phosphate + Pyruvate (R05605, EC 4.1.2.14). Catalysed by 2-dehydro-3-deoxyphosphogluconate aldolase / (4S)-4-hydroxy-2-oxoglutarate aldolase: eda (L63ED372_00912).

Further reactions:
* D-Fructose 1,6-bisphosphate <=> D-Glyceraldehyde 3-phosphate. D-Fructose 1,6-bisphosphate <=> Glycerone phosphate + D-Glyceraldehyde 3-phosphate (R01068, EC 4.1.2.13). Catalysed by fructose-bisphosphate aldolase, class II: fda_1 (L63ED372_00159), fda_2 (L63ED372_00525).
* D-Ribose 5-phosphate <=> 5-Phospho-alpha-D-ribose 1-diphosphate. ATP + D-Ribose 5-phosphate <=> AMP + 5-Phospho-alpha-D-ribose 1-diphosphate (R01049, EC 2.7.6.1). Catalysed by ribose-phosphate pyrophosphokinase: prs (L63ED372_02352).
* D-Glyceraldehyde => D-Glycerate. D-Glyceraldehyde + H2O + Oxidized ferredoxin <=> D-Glycerate + H+ + Reduced ferredoxin (R08571, EC 1.2.7.5). Catalysed by aldehyde:ferredoxin oxidoreductase: ydhV (L63ED372_00732).
* 2-Dehydro-3-deoxy-D-gluconate => 2-Dehydro-3-deoxy-6-phospho-D-gluconate. ATP + 2-Dehydro-3-deoxy-D-gluconate <=> ADP + 2-Dehydro-3-deoxy-6-phospho-D-gluconate (R01541, EC 2.7.1.45). Catalysed by 2-dehydro-3-deoxygluconokinase: kdgK_2 (L63ED372_00924).
* D-Fructose 1,6-bisphosphate => D-Fructose 6-phosphate. D-Fructose 1,6-bisphosphate + H2O <=> D-Fructose 6-phosphate + Orthophosphate (R00762, EC 3.1.3.11). Catalysed by fructose-1,6-bisphosphatase I / sedoheptulose-1,7-bisphosphatase: fbp_1 (L63ED372_00519); fructose-1,6-bisphosphatase I: fbp_3 (L63ED372_01868).
* alpha-D-Glucose 6-phosphate <=> beta-D-Fructose 6-phosphate (R02740, EC 5.3.1.9). Catalysed by glucose-6-phosphate isomerase: pgi.
* D-Gluconic acid => 6-Phospho-D-gluconate. ATP + D-Gluconic acid <=> ADP + 6-Phospho-D-gluconate (R01737, EC 2.7.1.12). Catalysed by gluconokinase: gntK (L63ED372_00940).
* D-Gluconic acid <=> 2-Keto-D-gluconic acid. D-Gluconic acid + NADP+ <=> 2-Keto-D-gluconic acid + NADPH + H+ (R01739, EC 1.1.1.215). Catalysed by glyoxylate/hydroxypyruvate/2-ketogluconate reductase: ghrB_2 (L63ED372_01081).
* D-Glycerate => 2-Phospho-D-glycerate. D-Glycerate + ATP <=> 2-Phospho-D-glycerate + ADP (R08572, EC 2.7.1.165). Catalysed by glycerate 2-kinase: ttuD (L63ED372_00467).
* beta-D-Glucose <=> D-Glucono-1,5-lactone. beta-D-Glucose + NAD+ <=> D-Glucono-1,5-lactone + NADH + H+ (R01520, EC 1.1.1.47). Catalysed by glucose 1-dehydrogenase: ycdF (L63ED372_00916).
* beta-D-Glucose <=> D-Glucono-1,5-lactone. beta-D-Glucose + NADP+ <=> D-Glucono-1,5-lactone + NADPH + H+ (R01521, EC 1.1.1.47). Catalysed by glucose 1-dehydrogenase: ycdF.

The pathway described above: Pentose phosphate pathway - Limnohabitans sp. 63ED37-2
KEGG pathway lih00030
Class: Metabolism > Carbohydrate metabolism

The pentose phosphate pathway is a process of glucose turnover that produces NADPH as reducing equivalents and pentoses as essential parts of nucleotides. There are two different phases in the pathway. One is irreversible oxidative phase in which glucose-6P is converted to ribulose-5P by oxidative decarboxylation, and NADPH is generated. The other is reversible non-oxidative phase in which phosphorylated sugars are interconverted to generate xylulose-5P, ribulose-5P, and ribose-5P. Phosphoribosyl pyrophosphate (PRPP) formed from ribose-5P is an activated compound used in the biosynthesis of histidine and purine/pyrimidine nucleotides. This pathway map also shows the Entner-Doudoroff pathway where 6-P-gluconate is dehydrated and then cleaved into pyruvate and glyceraldehyde-3P.

Modules complete in this genome:
* PRPP biosynthesis, ribose-5P => PRPP (M00005)
* Pentose phosphate pathway, non-oxidative phase, fructose-6P => ribose-5P (M00007)
